L-leucine biosynthesis in Microcella frigidaquae

Class: Amino-acid biosynthesis. Proteins placed by automatic annotation (unreviewed entries).

Sub-pathway: L-leucine from 3-methyl-2-oxobutanoate
Step 1 of 4: 2-isopropylmalate synthase (EC 2.3.3.13). Genes: leuA (BJ959_000038, A0A840XDE8)
  3-methyl-2-oxobutanoate + acetyl-CoA + H2O = (2S)-2-isopropylmalate + CoA + H(+) [RHEA:21524]
Step 2 of 4: 3-isopropylmalate dehydratase (EC 4.2.1.33). Genes: leuC (BJ959_002170, A0A840XC06), leuD (BJ959_002171, A0A840XCB3)
  (2R,3S)-3-isopropylmalate = (2S)-2-isopropylmalate [RHEA:32287]
Step 3 of 4: 3-isopropylmalate dehydrogenase (EC 1.1.1.85). Genes: leuB (BJ959_002099, A0A840X7S2)
  (2R,3S)-3-isopropylmalate + NAD(+) = 4-methyl-2-oxopentanoate + CO2 + NADH [RHEA:32271]
Step 4 of 4: branched-chain-amino-acid transaminase (EC 2.6.1.42). Genes: BJ959_002100 (A0A840XBT6)
  L-leucine + 2-oxoglutarate = 4-methyl-2-oxopentanoate + L-glutamate [RHEA:18321]
  L-valine + 2-oxoglutarate = 3-methyl-2-oxobutanoate + L-glutamate [RHEA:24813]
  L-isoleucine + 2-oxoglutarate = (S)-3-methyl-2-oxopentanoate + L-glutamate [RHEA:24801]
